Malonyl-CoA biosynthesis in Vibrio pectenicida

Class: Lipid metabolism. Proteins placed by automatic annotation (unreviewed entries).

Sub-pathway: malonyl-CoA from acetyl-CoA
Step 1 of 1: biotin carboxylase (EC 6.3.4.14). Genes: accC (EJA03_11145, A0A427U328)
  N(6)-biotinyl-L-lysyl-[protein] + hydrogencarbonate + ATP = N(6)-carboxybiotinyl-L-lysyl-[protein] + ADP + phosphate + H(+) [RHEA:13501]
Step 1 of 1: acetyl-CoA carboxytransferase (EC 2.1.3.15). Genes: accD (EJA03_16840, A0A3R9KZY9), accD (EJA03_18420, A0A427TXX9), accA (EJA03_07065, A0A427U568)
  N(6)-carboxybiotinyl-L-lysyl-[protein] + acetyl-CoA = N(6)-biotinyl-L-lysyl-[protein] + malonyl-CoA [RHEA:54728]
